AGORA2 Ruminococcus bromii ATCC 27255: Cell wall biosynthesis
Organism: Ruminococcus bromii ATCC 27255
26 reactions and 18 genes.

1. CDP-glycerol polyglycerophosphate glycerophosphotransferase (CDPGLYCGPT)
   N-Acetyl-beta-D-mannosaminyl-1,4-N-acetyl-D- glucosaminyldiphosphoundecaprenol + 45 CDPglycerol <=> 45 CMP + 45 H+ + Prenol-45n teichoic acid  (cytosol)
   MetaNetX MNXR28650

2. D-alanine-polyphosphoribitol ligase (ALAPGPL)
   45 D-alanine + 45 ATP + Prenol-45n teichoic acid => 45 AMP + 45 H2O + 45 Diphosphate + Prenol-45n teichoic acid-alanine substituted  (cytosol)
   MetaNetX MNXR28649

3. Teichoic acid D-alanine substituted export (TECAAE)
   Peptidoglycan polymer (n-1 subunits) + Prenol-45n teichoic acid-alanine substituted <=> glycerol teichoic acid (n=45), linked, D-ala substituted + Undecaprenyl phosphate  (cytosol)
   Genes: (RBATCC27255_RS01600 or RBATCC27255_RS06160) and RBATCC27255_RS06155
   MetaNetX MNXR28654

4. UDP-N-acetylglucosamine:undecaprenylphosphate N-acetylglucosamine -1-phosphate transferase (ACGAMT), EC 2.7.8.33
   UDP-N-acetyl-alpha-D-glucosamine(2-) + Undecaprenyl phosphate => UMP + Undecaprenyl diphospho N-acetyl-glucosamine  (cytosol)
   MetaNetX MNXR81467

5. Minor teichoic acid synthesis (n=30) (TECA4S)
   H2O + 30 UDP-N-acetyl-D-galactosamine(2-) + 30 UDPglucose <=> minor teichoic acid (acetylgalactosamine glucose phosphate, n=30) + 30 UDP + 30 UMP  (cytosol)
   MetaNetX MNXR84311

6. phospho-N-acetylmuramoyl-pentapeptide-transferase (gamma-glutamate) (PAPPT2), EC 2.7.8.13
   UDP-N-acetylmuramoyl-L-alanyl-gamma-D-glutamyl-L-lysyl-D-alanyl-D-alanine + Undecaprenyl phosphate => Undecaprenyl-diphospho-N-acetylmuramoyl-L-alanyl-gamma-D-glutamyl-L-lysyl-D-alanyl-D-alanine + UMP  (cytosol)
   Genes: RBATCC27255_RS04030
   MetaNetX MNXR55822

7. UDP-N-acetylglucosamine-N-acetylmuramyl-(pentapeptide)pyrophosphoryl-undecaprenol N-acetylglucosamine transferase (UAGPT2), EC 2.4.1.227
   Undecaprenyl-diphospho-N-acetylmuramoyl-L-alanyl-gamma-D-glutamyl-L-lysyl-D-alanyl-D-alanine + UDP-N-acetyl-alpha-D-glucosamine(2-) => H+ + Undecaprenyl-diphospho-N-acetylmuramoyl-(N-acetylglucosamine)-L-alanyl-gamma-D-glutamyl-L-lysyl-D-alanyl-D-alanine + UDP  (cytosol)
   Genes: RBATCC27255_RS04040
   MetaNetX MNXR55984

8. phospho-N-acetylmuramoyl-pentapeptide-transferase (meso-2,6-diaminopimelate) (PAPPT3), EC 2.7.8.13
   Undecaprenyl phosphate + UDP-N-acetylmuramoyl-L-alanyl-D-glutamyl-meso-2,6-diaminopimeloyl-D-alanyl-D-alanine => Undecaprenyl-diphospho-N-acetylmuramoyl-L-alanyl-D-glutamyl-meso-2,6-diaminopimeloyl-D-alanyl-D-alanine + UMP  (cytosol)
   Genes: RBATCC27255_RS04030
   MetaNetX MNXR4101

9. UDP-N-acetylglucosamine-N-acetylmuramyl-(pentapeptide)pyrophosphoryl-undecaprenol N-acetylglucosamine transferase (UAGPT3), EC 2.4.1.227
   UDP-N-acetyl-alpha-D-glucosamine(2-) + Undecaprenyl-diphospho-N-acetylmuramoyl-L-alanyl-D-glutamyl-meso-2,6-diaminopimeloyl-D-alanyl-D-alanine => H+ + Undecaprenyl-diphospho-N-acetylmuramoyl-(N-acetylglucosamine)-L-ala-D-glu-meso-2,6-diaminopimeloyl-D-ala-D-ala + UDP  (cytosol)
   Genes: RBATCC27255_RS04040
   MetaNetX MNXR55985

10. Peptidoglycan subunit synthesis (PEPGLY)
   Peptidoglycan polymer (n-1 subunits) + H+ + Undecaprenyl-diphospho-N-acetylmuramoyl-(N-acetylglucosamine)-L-ala-D-glu-meso-2,6-diaminopimeloyl-D-ala-D-ala => Peptidoglycan polymer (n subunits) + CO2 + Undecaprenyl diphosphate  (cytosol)
   Genes: RBATCC27255_RS03950
   MetaNetX MNXR67415

11. undecaprenyl-diphosphatase (UDCPDP), EC 3.6.1.27
   H2O + Undecaprenyl diphosphate => H+ + phosphate + Undecaprenyl phosphate  (cytosol)
   Genes: RBATCC27255_RS05880
   MetaNetX MNXR55989

12. Teichoic acid glucose substituted export (TECAGE)
   Peptidoglycan polymer (n-1 subunits) + Prenol-45n teichoic acid-glucose substituted <=> glycerol teichoic acid (n=45), linked, glucose substituted + Undecaprenyl phosphate  (cytosol)
   Genes: (RBATCC27255_RS06160 or RBATCC27255_RS01600) and RBATCC27255_RS06155
   MetaNetX MNXR28653

13. Teichoic acid unsubstituted export (TECAUE)
   Peptidoglycan polymer (n-1 subunits) + Prenol-45n teichoic acid <=> glycerol teichoic acid (n=45), linked, unsubstituted + Undecaprenyl phosphate  (cytosol)
   Genes: (RBATCC27255_RS06160 or RBATCC27255_RS01600) and RBATCC27255_RS06155
   MetaNetX MNXR28652

14. Polyglycerol-phosphate alpha-glucosyltransferase (PGPGT)
   Prenol-45n teichoic acid + 45 UDPglucose <=> 45 H+ + Prenol-45n teichoic acid-glucose substituted + 45 UDP  (cytosol)
   MetaNetX MNXR80491

15. glucosamine-1-phosphate N-acetyltransferase (G1PACT), EC 2.3.1.157
   Acetyl-CoA + D-Glucosamine 1-phosphate => N-Acetyl-D-glucosamine 1-phosphate + CoA + H+  (cytosol)
   Genes: RBATCC27255_RS09475 and (RBATCC27255_RS02455 or RBATCC27255_RS09475)
   MetaNetX MNXR2417

16. Hexadecanoyl(palmitoyl)-glycerol-3-phosphate O-acyltransferase (HDG3PACT)
   Glycerol 3-phosphate + fa6coa,Iso-C16:0 CoA Isohexadecanoyl-CoA <=> 1-hexadecanoyl-sn-glycerol 3-phosphate + CoA  (cytosol)
   Genes: RBATCC27255_RS05930 and RBATCC27255_RS08500
   MetaNetX MNXR80496

17. phosphoglucosamine mutase (PGAMT), EC 5.4.2.10
   D-Glucosamine 1-phosphate <=> D-Glucosamine 6-phosphate  (cytosol)
   Genes: RBATCC27255_RS08020
   MetaNetX MNXR4183

18. Stearoyl-glycerol-3-phosphate O-acyltransferase (SGAT)
   Glycerol 3-phosphate + Stearoyl-CoA (n-C18:0CoA) => 1-octadecanoyl-sn-glycerol 3-phosphate + CoA  (cytosol)
   Genes: RBATCC27255_RS08500 and RBATCC27255_RS05930
   MetaNetX MNXR92341

19. Tetradecanoyl-CoA(myristoyl)-glycerol-3-phosphate O-acyltransferase (TDG3PACT)
   Glycerol 3-phosphate + Tetradecanoyl-CoA (n-C14:0CoA) <=> 1-tetradecanoyl-sn-glycerol 3-phosphate + CoA  (cytosol)
   Genes: RBATCC27255_RS05930 and RBATCC27255_RS08500
   MetaNetX MNXR28660

20. DTDP-4-Dehydrorhamnose 3, 5-Epimerase (TDPDRE), EC 5.1.3.13
   dTDP-4-dehydro-6-deoxy-alpha-D-glucose(2-) => dTDP-4-dehydro-6-deoxy-L-mannose(2-)  (cytosol)
   Genes: RBATCC27255_RS09050
   MetaNetX MNXR74752

21. UDP-N-acetylenolpyruvoylglucosamine reductase (UAPGR), EC 1.1.1.158
   H+ + NADPH + UDP-N-acetyl-3-O-(1-carboxyvinyl)-D-glucosamine => NADP+ + UDP-N-acetylmuramate  (cytosol)
   Genes: RBATCC27255_RS08250
   MetaNetX MNXR55988

22. UDP-N-acetylmuramoyl-L-alanine synthetase (UAMAS), EC 6.3.2.8
   L-alanine + ATP + UDP-N-acetylmuramate => ADP + H+ + phosphate + UDP-N-acetylmuramoyl-L-alanine  (cytosol)
   Genes: RBATCC27255_RS05105
   MetaNetX MNXR55986

23. UDP-N-acetylmuramoyl-L-alanyl-D-glutamate synthetase (UAMAGS), EC 6.3.2.9
   ATP + D-Glutamate + UDP-N-acetylmuramoyl-L-alanine => ADP + H+ + phosphate + UDP-N-acetylmuramoyl-L-alanyl-D-glutamate  (cytosol)
   Genes: RBATCC27255_RS06700
   MetaNetX MNXR5205

24. UDP-N-acetylmuramoyl-L-alanyl-D-glutamyl-meso-2,6-diaminopimelate synthetase (UAAGDS), EC 6.3.2.13
   meso-2,6-Diaminoheptanedioate + ATP + UDP-N-acetylmuramoyl-L-alanyl-D-glutamate => ADP + H+ + phosphate + UDP-N-acetylmuramoyl-L-alanyl-D-gamma-glutamyl-meso-2,6-diaminopimelate  (cytosol)
   Genes: RBATCC27255_RS09695
   MetaNetX MNXR5186

25. UDP-N-acetylmuramoyl-L-alanyl-D-glutamyl-meso-2,6-diaminopimeloyl-D-alanyl-D-alanine synthetase (UGMDDS), EC 6.3.2.15
   D-Alanyl-D-alanine + ATP + UDP-N-acetylmuramoyl-L-alanyl-D-gamma-glutamyl-meso-2,6-diaminopimelate => ADP + H+ + phosphate + UDP-N-acetylmuramoyl-L-alanyl-D-glutamyl-meso-2,6-diaminopimeloyl-D-alanyl-D-alanine  (cytosol)
   MetaNetX MNXR5251

26. Undecaprenyl diphosphate synthase (UDCPDPS), EC 2.5.1.31
   Farnesyl diphosphate + 8 Isopentenyl diphosphate => 8 Diphosphate + Undecaprenyl diphosphate  (cytosol)
   Genes: RBATCC27255_RS01690
   MetaNetX MNXR55990